TUSC3
Organism: Homo sapiens
Evidence: text mining, prediction, high-throughput screens or automatic expansion of pathway diagrams; not curated as such by hand
Identifier: Q13454
Protein name: Dolichyl-diphosphooligosaccharide--protein glycosyltransferase subunit TUSC3

Text-mined or predicted regulation:
1. Transcription factors without a cited paper, each regulates transcription of TUSC3: AR, ATF1, CEBPG, FOXK2, FOXO1, HMBOX1, HOXB13, MAFB, MAFG, MEIS2, NME2, NR2F2, PDX1, SETDB1, SOX6 [ReMap, DoRothEA confidence D]; CEBPA, CTCF, EGR1, ESR1, FOS, GATA3, MITF, PRDM14, RUNX1, STAT1, TFAP2C [PAZAR, DoRothEA confidence D]; FOXA1, GATA2 [PAZAR, ReMap, DoRothEA confidence B]; PKNOX1 [JASPAR, ReMap, DoRothEA confidence C]